Organism: Homo sapiens

Predicted complexes listed under this subunit:
1. [this subunit], PRPF40B [hu.MAP]

Subunit: UTP14C